# Coenzyme metabolism > tetrahydrofolate metabolism > tetrahydrofolate (THF) interconversions > 5,10-methylene-THF reductase

Organism: Marchantia polymorpha
Source: MapMan bin assignment (PLAZA 5.0)

Genes assigned to this bin (1):
- Mapoly0107s0040

Identifier: 7.5.7.4
Parent bin: Coenzyme metabolism > tetrahydrofolate metabolism > tetrahydrofolate (THF) interconversions
